3-phenylpropanoate degradation in Actinocorallia herbida

Class: Aromatic compound metabolism. Proteins placed by automatic annotation (unreviewed entries).

Member: 3-carboxyethylcatechol 2,3-dioxygenase (EC 1.13.11.16). Genes: mhpB (EDD29_2234, A0A3N1CTS3)
  3-(2,3-dihydroxyphenyl)propanoate + O2 = (2Z,4E)-2-hydroxy-6-oxonona-2,4-dienedioate + H(+) [RHEA:23840]
  (2E)-3-(2,3-dihydroxyphenyl)prop-2-enoate + O2 = (2Z,4E,7E)-2-hydroxy-6-oxonona-2,4,7-trienedioate + H(+) [RHEA:25054]
